One subsystem of 16bestgem Chordaria linearis, a genome-scale metabolic model of Chordaria linearis: 4 reactions and 12 genes.

reaction | equation | compartment | EC | gene rule | PMID
5-Phospho-D-ribosylamine:glycine ligase (ADP-forming) | 5-phospho-β-D-ribosylamine + ATP + glycine -> H+ + ADP + phosphate + N1-(5-phospho-β-D-ribosyl)glycinamide | cytosol | - | (C_linearis_contig53_12215_1) or (C_linearis_contig2_4910_1) or (C_linearis_contig15_3103_1) | -
2-(Formamido)-N1-(5-phosphoribosyl)acetamidine cyclo-ligase | ATP + 2-(formamido)-N1-(5-phospho-β-D-ribosyl)acetamidine -> H+ + ADP + phosphate + 5-amino-1-(5-phospho-β-D-ribosyl)imidazole | cytosol | - | (C_linearis_contig53_12215_1) or (C_linearis_contig2_4910_1) or (C_linearis_contig15_3103_1) | -
5'-Phosphoribosylformylglycinamide:L-glutamine amido-ligase | N2-formyl-N1-(5-phospho-β-D-ribosyl)glycinamide + ATP + L-glutamine + H2O -> H+ + L-glutamate + ADP + phosphate + 2-(formamido)-N1-(5-phospho-β-D-ribosyl)acetamidine | cytosol | - | (C_linearis_contig69_14312_1) or (C_linearis_contig1_106_1) | -
5-Phosphoribosylamine:pyrophosphate phosphoribosyltransferase | 5-phospho-β-D-ribosylamine + diphosphate + L-glutamate <-> 5-phospho-α-D-ribose 1-diphosphate + L-glutamine + H2O | cytosol | - | (C_linearis_contig49_11356_1 and C_linearis_contig49_11354_1 and C_linearis_contig49_11357_1) or (C_linearis_contig29_7423_1 and C_linearis_contig1_123_1) or (C_linearis_contig29_7423_1) or (C_linearis_contig49_11356_1 and C_linearis_contig49_11354_1) or (C_linearis_contig1_123_1) or (C_linearis_contig4_9860_1) or (C_linearis_contig5_11447_1) or (C_linearis_contig49_11357_1) | -

Subsystem: 5-aminoimidazole ribonucleotide biosynthesis II